A pathway in Rattus norvegicus.

How the pathway is wired (the order is not curated; it follows the arrows of the diagram):
1. Klf15 stimulates Pparg
2. Pparg stimulates Genes of terminal adipocyte differentiation
3. Pparg stimulates CEBPA
4. CEBPA stimulates Pparg
5. CEBPA stimulates Genes of terminal adipocyte differentiation
6. Klf2 -| Pparg
7. AC131483.1 stimulates Pparg
8. Srebf1 stimulates Pparg
9. CEBPG -| Cebpb
10. Cebpb is linked to Cebpd
11. Ddit3 -| Cebpb
12. Egr2 stimulates Cebpb
13. (Cebpd, Cebpb) stimulates Pparg
14. (Cebpd, Cebpb) stimulates CEBPA
15. Gata2:Gata3 complex -| Pparg
16. Gata2:Gata3 complex -| CEBPA

Members (13): Gata2, Gata3, Cebpa, Cebpg, AC131483.1, Srebf1, Cebpd, Cebpb, Pparg, Klf2, Egr2, Ddit3, Klf15

Pathway name: Transcriptional cascade regulating adipogenesis
Rattus norvegicus pathway, WikiPathways WP4211
This pathway was inferred from Homo sapiens pathway WP4211.gpml (WP4211_r107570) with a 92.0% conversion rate.
Classified as: fat cell; signaling pathway pertinent to development

Peroxisome proliferator-activated receptor gamma (PPARG) lies at the core of the transcriptional cascade that regulates adipogenesis. The expression of PPARG is regulated by several pro-adipogenic (green) and anti-adipogenic (orange) factors. PPARG itself is activated by an as-yet-uncharacterized ligand. CCAAT-enhancer-binding protein alpha (C/EBPA) is regulated through a series of inhibitory protein–protein interactions. Some transcription-factor families have several members that participate in adipogenesis, such as the Krüppel-like factors (KLFs). Rosen et al. Figure 2a

Diagram labels: Anti-adipogenic; Pro-adipogenic
References:
- Rosen ED et al. (2006) Adipocyte differentiation from the inside out. Nat Rev Mol Cell Biol. PMID 17139329